Exchange and demand reactions in Legionella sainthelensi
Subsystem of 28087.13 (emmamglass/ProbioticsAndWomensHealth), a genome-scale metabolic model of Legionella sainthelensi. It holds 47 reactions.

Boundary reactions, extracellular, both ways: Fe2+; L-Tryptophan; L-Valine; Na+; Riboflavin; Phosphate; Malonate; Ca2+; Mg; L-Phenylalanine; Pyridoxol; K+; Cl-; BIOT; Folate; Adenosine; L-Tyrosine; Mn2+; L-Leucine; Oxaloacetate; Citrate; Co2+; Thiamin; L-Methionine; PAN; H+; H2O; L-Alanine; L-Arginine; L-Asparagine; L-Aspartate; L-Cysteine; L-Glutamine; L-Glutamate; Glycine; L-Histidine; L-Isoleucine; L-Lysine; L-Proline; L-Serine; L-Threonine; D-Glucose; Tetrathionate; N2; Sulfite; methymenaquinol 7.

Boundary reactions, cytosol, leaves the system: Biomass.